MapMan bin: Coenzyme metabolism > FMN/FAD biosynthesis > FMN hydrolase
Species: Marchantia polymorpha
Database: MapMan bin assignment (PLAZA 5.0)
Identifier: 7.10.10
Parent bin: Coenzyme metabolism > FMN/FAD biosynthesis

Genes assigned to this bin (1):
- Mapoly0002s0020
